Cell wall organisation > hemicellulose > arabinogalactan > biosynthesis > beta-1,6-galactosyltransferase
Gossypium hirsutum, MapMan bin assignment (PLAZA 5.0)

Identifier: 21.2.5.1.2
Parent bin: Cell wall organisation > hemicellulose > arabinogalactan > biosynthesis

Genes assigned to this bin (6):
Gohir.A05G081500, Gohir.A07G109500, Gohir.A08G004800, Gohir.D05G084500, Gohir.D07G113300, Gohir.D08G015066
